# mRNA surveillance pathway - Biomphalaria glabrata (bloodfluke planorb)
KEGG pathway bgt03015
Organism: Biomphalaria glabrata (bloodfluke planorb) (Eukaryotes > Animals > other Protostomes > Mollusks)
Projected from a reference pathway through KEGG orthologs, so not all of it need apply to this organism.
Only part of this genome's gene assignments is listed here.
Class: Genetic Information Processing > Translation

Interactions and regulation (reference wiring, genes placed by orthology):
- Key: -> activation, -| inhibition, => induced expression, =| repressed expression, --- binding, -+- dissociation, ..> indirect effect, -/- lost interaction, ... state change.
- 106078519 [NCBP1] --- 106064911 [NCBP2]; 106061166 [UPF1]
- 106060365 [NUDT21] --- 106073493 [CPSF6_7]
- 106053831 [CLP1] --- 106076465 [PCF11]
- the complex of 106080353 [FIP1L1] + 106054456 [CPSF3] + 106053923 [CPSF1] + 106075167 [CPSF4] --- the complex of 106058852 [PFS2] + 106068907 [WDR82] + 106061845 [SSU72]
- 106078153 [NXF] --- 106075809 [NXT1_2]
- 106065049 [SYMPK] --- the complex of 106050305 [CSTF1] + 106051689 [CSTF2] + 106058201 [CSTF3]
- 106079848 [ETF1] --- the complex of 106061166 [UPF1] + 106054072 [UPF2] + 106071700 [UPF3]
- the complex of 106061166 [UPF1] + 106054072 [UPF2] + 106071700 [UPF3] --- 106057133 [ERF3]
- 106057133 [ERF3] --- 106051073 [PABPC]/106056709 [PABPC]/106064165 [PABPC]
- 106066017 [SMG1] --- 106058733 [PPP2C] group (106058733 [PPP2C], 106075787 [PPP2C], 106073882 [PPP2R1], 106073396 [PPP2R2], 106071514 [PPP2R3], 106077279 [PPP2R3], 106056848 [PPP2R5], 106078840 [PPP2R5]); 106076311 [SMG7]
- 106066017 [SMG1] -> 106061166 [UPF1] (phosphorylation, binding/association)
- 106076311 [SMG7] --- 106071763 [SMG5]; 106061166 [UPF1]
- 106071763 [SMG5] --- 106061166 [UPF1]
- 106058733 [PPP2C] group --- 106071763 [SMG5]; 106074733 [SMG6]
- 106074733 [SMG6] --- 106061166 [UPF1]
- 106050440 [HBS1] --- 106053851 [PELO]

Genes:
- 106067736: mRNA (guanine-N7-)-methyltransferase [K00565; EC 2.1.1.56]
- 106079848: peptide chain release factor subunit 1 [K03265]
- 106057133: peptide chain release factor subunit 3 [K03267]
- 106073882: serine\/threonine-protein phosphatase 2A 65 kDa regulatory subunit A alpha isoform-like isoform X1 [K03456]
- 106073396: serine\/threonine-protein phosphatase 2A 55 kDa regulatory subunit B beta isoform-like isoform X1 [K04354]
- 106058733: serine\/threonine-protein phosphatase 2A catalytic subunit beta isoform [K04382; EC 3.1.3.16]
- 106075787: serine\/threonine-protein phosphatase 2A catalytic subunit beta isoform-like [K04382; EC 3.1.3.16]
- 106065049: symplekin [K06100]
- 106053851: protein pelota [K06965]
- 106066017: serine/threonine-protein kinase SMG1 [K08873; EC 2.7.11.1]
- 106074733: protein SMG6 [K11124; EC 3.1.-.-]
- 106071763: protein SMG5 [K11125]
- 106071514: serine\/threonine-protein phosphatase 2A regulatory subunit B'' subunit beta-like [K11583]
- 106077279: serine\/threonine-protein phosphatase 2A regulatory subunit B'' subunit gamma-like [K11583]
- 106056848: serine\/threonine-protein phosphatase 2A 56 kDa regulatory subunit gamma isoform-like isoform X1 [K11584]
- 106078840: serine\/threonine-protein phosphatase 2A 56 kDa regulatory subunit epsilon isoform-like [K11584]
- 106066765: ATP-dependent RNA helicase UAP56/SUB2 [K12812; EC 5.6.2.7]
- 106070641: apoptotic chromatin condensation inducer in the nucleus [K12875]
- 106060043: RNA-binding protein 8A [K12876]
- 106071241: protein mago nashi [K12877]
- 106052332: THO complex subunit 4 [K12881]
- 106078519: nuclear cap-binding protein subunit 1 [K12882]
- 106064911: nuclear cap-binding protein subunit 2 [K12883]
- 106058106: ATP-dependent RNA helicase [K13025; EC 5.6.2.7]
- 106051073: polyadenylate-binding protein [K13126]
- 106056709: polyadenylate-binding protein [K13126]
- 106064165: polyadenylate-binding protein [K13126]
- 106051004: mRNA-capping enzyme [K13917; EC 2.7.7.50, 3.6.1.74]
- 106078153: nuclear RNA export factor [K14284]
- 106075809: NTF2-related export protein 1/2 [K14285]
- 106051576: partner of Y14 and mago [K14294]
- 106053469: protein CASC3 [K14323]
- 106073811: histone deacetylase complex subunit SAP18-like [K14324]
- 106051658: RNA-binding protein with serine-rich domain 1 [K14325]
- 106061166: regulator of nonsense transcripts 1 [K14326; EC 5.6.2.5, 5.6.2.3]
- 106054072: regulator of nonsense transcripts 2 [K14327]
- 106071700: regulator of nonsense transcripts 3 [K14328]
- 106051261: poly(A) polymerase [K14376; EC 2.7.7.19]
- 106060365: cleavage and polyadenylation specificity factor subunit 5 [K14397]
- 106073493: cleavage and polyadenylation specificity factor subunit 6/7 [K14398]
- 106053831: polyribonucleotide 5'-hydroxyl-kinase [K14399; EC 2.7.1.78]
- 106076465: pre-mRNA cleavage complex 2 protein Pcf11 [K14400]
- 106053923: cleavage and polyadenylation specificity factor subunit 1 [K14401]
- 106054456: cleavage and polyadenylation specificity factor subunit 3 [K14403; EC 3.1.27.-]
- 106075167: cleavage and polyadenylation specificity factor subunit 4 [K14404]
- 106080353: pre-mRNA 3'-end-processing factor FIP1 [K14405]
- 106050305: cleavage stimulation factor subunit 1 [K14406]
- 106051689: cleavage stimulation factor subunit 2 [K14407]
- 106058201: cleavage stimulation factor subunit 3 [K14408]
- 106076311: protein SMG7 [K14409]
- 106050440: elongation factor 1 alpha-like protein [K14416]
- 106068907: WD repeat-containing protein 82-like [K14962]
- 106058852: polyadenylation factor subunit 2 [K15542]
- 106061845: RNA polymerase II subunit A C-terminal domain phosphatase SSU72 [K15544; EC 3.1.3.16]
- 106078759: nucleoporin GLE1 [K18723]
